One carbon pool by folate - Paraburkholderia sprentiae
KEGG pathway pspw00670
Organism: Paraburkholderia sprentiae (Prokaryotes > Bacteria > Betaproteobacteria > Paraburkholderia)
The steps and any description are KEGG's general ones. This genome's genes are matched to them by orthology.
Class: Metabolism > Metabolism of cofactors and vitamins

C1-unit interconversion, prokaryotes (module M00140, partly present):
1. Tetrahydrofolate <=> 5,10-Methylenetetrahydrofolate. 5,10-Methylenetetrahydrofolate + Glycine + H2O <=> Tetrahydrofolate + L-Serine (R00945, EC 2.1.2.1). Catalysed by glycine hydroxymethyltransferase: BJG93_10245, BJG93_26830.
2. 5,10-Methylenetetrahydrofolate <=> 5,10-Methenyltetrahydrofolate. 5,10-Methylenetetrahydrofolate + NADP+ <=> 5,10-Methenyltetrahydrofolate + NADPH (R01220, EC 1.5.1.5). Catalysed by methylenetetrahydrofolate dehydrogenase (NADP+) / methenyltetrahydrofolate cyclohydrolase: folD (BJG93_02855).
3. 5,10-Methenyltetrahydrofolate <=> 10-Formyltetrahydrofolate. 5,10-Methenyltetrahydrofolate + H2O <=> 10-Formyltetrahydrofolate + H+ (R01655, EC 3.5.4.9). Catalysed by methylenetetrahydrofolate dehydrogenase (NADP+) / methenyltetrahydrofolate cyclohydrolase: folD.
4. 10-Formyltetrahydrofolate <=> Tetrahydrofolate. Reaction R00943. No gene is listed for this step.

Further reactions:
5-Methyltetrahydrofolate <=> Tetrahydrofolate. 5-Methyltetrahydrofolate + L-Homocysteine <=> Tetrahydrofolate + L-Methionine (R00946, EC 2.1.1.13). Catalysed by 5-methyltetrahydrofolate--homocysteine methyltransferase: BJG93_11530, metH (BJG93_11535).
Tetrahydrofolate <=> 5,10-Methylenetetrahydrofolate. [Protein]-S8-aminomethyldihydrolipoyllysine + Tetrahydrofolate <=> Dihydrolipoylprotein + 5,10-Methylenetetrahydrofolate + Ammonia (R04125, EC 2.1.2.10). Catalysed by glycine cleavage system T protein (aminomethyltransferase): gcvT (BJG93_13080).
5,10-Methylenetetrahydrofolate <=> Dihydrofolate. dUMP + 5,10-Methylenetetrahydrofolate <=> Dihydrofolate + dTMP (R02101, EC 2.1.1.45). Catalysed by thymidylate synthase: BJG93_01420.
Dihydrofolate <=> Tetrahydrofolate. Tetrahydrofolate + NAD+ <=> Dihydrofolate + NADH + H+ (R00936, EC 1.5.1.3). Catalysed by dihydrofolate reductase: BJG93_01370.
Dihydrofolate <=> Tetrahydrofolate. Tetrahydrofolate + NADP+ <=> Dihydrofolate + NADPH + H+ (R00939, EC 1.5.1.3). Catalysed by dihydrofolate reductase: BJG93_01370.
5,10-Methylenetetrahydrofolate => 5-Methyltetrahydrofolate. 5-Methyltetrahydrofolate + NAD+ <=> 5,10-Methylenetetrahydrofolate + NADH + H+ (R07168, EC 1.5.1.54). Catalysed by methylenetetrahydrofolate reductase (NADH): metF (BJG93_13570).
5,10-Methenyltetrahydrofolate => Folinic acid. Folinic acid <=> 5,10-Methenyltetrahydrofolate + H2O (R02300, EC 2.1.2.10). Catalysed by glycine cleavage system T protein (aminomethyltransferase): gcvT.
Folinic acid => 5,10-Methenyltetrahydrofolate. ATP + Folinic acid + H+ <=> ADP + Orthophosphate + 5,10-Methenyltetrahydrofolate (R02301, EC 6.3.3.2). Catalysed by 5-formyltetrahydrofolate cyclo-ligase: BJG93_13640.
5,10-Methenyltetrahydrofolate => Tetrahydrofolate. 5'-Phosphoribosylglycinamide + 5,10-Methenyltetrahydrofolate + H2O <=> 5'-Phosphoribosyl-N-formylglycinamide + Tetrahydrofolate (R04326, EC 2.1.2.2). Catalysed by phosphoribosylglycinamide formyltransferase 1: purN (BJG93_00145).
10-Formyltetrahydrofolate => Tetrahydrofolate. 10-Formyltetrahydrofolate + H2O <=> Formate + Tetrahydrofolate (R00944, EC 3.5.1.10). Catalysed by formyltetrahydrofolate deformylase: purU (BJG93_10955), purU (BJG93_26780).
10-Formyltetrahydrofolate => Tetrahydrofolate. L-Methionyl-tRNA + 10-Formyltetrahydrofolate <=> Tetrahydrofolate + N-Formylmethionyl-tRNA (R03940, EC 2.1.2.9). Catalysed by methionyl-tRNA formyltransferase: fmt (BJG93_12405), BJG93_05985.
10-Formyltetrahydrofolate <=> Tetrahydrofolate. 10-Formyltetrahydrofolate + 5'-Phosphoribosylglycinamide <=> Tetrahydrofolate + 5'-Phosphoribosyl-N-formylglycinamide (R04325, EC 2.1.2.2). Catalysed by phosphoribosylglycinamide formyltransferase 1: purN.
10-Formyltetrahydrofolate <=> Tetrahydrofolate. 10-Formyltetrahydrofolate + 1-(5'-Phosphoribosyl)-5-amino-4-imidazolecarboxamide <=> Tetrahydrofolate + 1-(5'-Phosphoribosyl)-5-formamido-4-imidazolecarboxamide (R04560, EC 2.1.2.3). Catalysed by phosphoribosylaminoimidazolecarboxamide formyltransferase / IMP cyclohydrolase: purH (BJG93_15600).
Folate => Tetrahydrofolate. Tetrahydrofolate + 2 NAD+ <=> Folate + 2 NADH + 2 H+ (R00937, EC 1.5.1.3). Catalysed by dihydrofolate reductase: BJG93_01370.
Folate => Tetrahydrofolate. Tetrahydrofolate + 2 NADP+ <=> Folate + 2 NADPH + 2 H+ (R00940, EC 1.5.1.3). Catalysed by dihydrofolate reductase: BJG93_01370.
Folate <=> Dihydrofolate. Dihydrofolate + NAD+ <=> Folate + NADH + H+ (R02235, EC 1.5.1.3). Catalysed by dihydrofolate reductase: BJG93_01370.
Folate <=> Dihydrofolate. Dihydrofolate + NADP+ <=> Folate + NADPH + H+ (R02236, EC 1.5.1.3). Catalysed by dihydrofolate reductase: BJG93_01370.

Modules complete in this genome:
Tetrahydrofolate biosynthesis, GTP => THF (M00126)
Methionine degradation (M00035)
Glycine cleavage system (M00621)
